EMBL GEMs Salegentibacter salegens ACAM 48: Arginine and proline metabolism
Organism: Salegentibacter salegens ACAM 48
25 reactions and 25 genes.
The model file names no subsystems; reactions are grouped by the subsystem or pathway that their identifiers have in BiGG, VMH, KEGG or MetaCyc, so a group may be only a fragment of its pathway.

1. 4-aminobutyrate transaminase, EC 2.6.1.19
   4-Aminobutanoate + 2-Oxoglutarate => L-Glutamate + Succinic semialdehyde  (cytosol)
   Genes: WP_079734371.1

2. N-acetylglutamate synthase, EC 2.3.1.1
   Acetyl-CoA + L-Glutamate => N-Acetyl-L-glutamate + CoA + H+  (cytosol)

3. Acetylglutamate kinase, EC 2.7.2.8
   N-Acetyl-L-glutamate + ATP => N-Acetyl-L-glutamyl 5-phosphate + ADP  (cytosol)
   Genes: WP_079736453.1

4. N-acetyl-g-glutamyl-phosphate reductase, EC 1.2.1.38
   N-Acetyl-L-glutamate 5-semialdehyde + NADP+ + Phosphate <=> N-Acetyl-L-glutamyl 5-phosphate + H+ + NADPH  (cytosol)
   Genes: WP_079736449.1

5. Acetylornithine transaminase, EC 2.6.1.11
   N2-Acetyl-L-ornithine + 2-Oxoglutarate <=> N-Acetyl-L-glutamate 5-semialdehyde + L-Glutamate  (cytosol)
   Genes: WP_079734558.1 or WP_079736451.1

6. N-acetylornithine deacetylase
   N-Acetyl-L-glutamate 5-semialdehyde + H2O => Acetate + L-Glutamate 5-semialdehyde  (cytosol)
   Genes: WP_079736454.1

7. L-glutamate 5-semialdehyde dehydratase (spontaneous)
   L-Glutamate 5-semialdehyde => 1-Pyrroline-5-carboxylate + H+ + H2O  (cytosol)
   Genes: none (spontaneous)

8. 1-pyrroline-5-carboxylate dehydrogenase, EC 1.5.1.12
   1-Pyrroline-5-carboxylate + 2 H2O + NAD+ => L-Glutamate + H+ + NADH  (cytosol)
   Genes: WP_079734838.1 or WP_079735098.1

9. Glutamate 5-kinase, EC 2.7.2.11
   ATP + L-Glutamate => ADP + L-Glutamate 5-phosphate  (cytosol)
   Genes: WP_079733516.1

10. Glutamate-5-semialdehyde dehydrogenase, EC 1.2.1.41
   L-Glutamate 5-phosphate + H+ + NADPH => L-Glutamate 5-semialdehyde + NADP+ + Phosphate  (cytosol)
   Genes: WP_079733515.1

11. Pyrroline-5-carboxylate reductase, EC 1.5.1.2
   1-Pyrroline-5-carboxylate + 2 H+ + NADPH => NADP+ + L-Proline  (cytosol)
   Genes: WP_079733517.1 or WP_079736450.1

12. Proline dehydrogenase, EC 1.5.99.8
   FAD + L-Proline => 1-Pyrroline-5-carboxylate + FADH2 + H+  (cytosol)
   Genes: WP_079735098.1

13. Pyrroline-5-carboxylate reductase(nadh), EC 1.5.99.8
   1-Pyrroline-5-carboxylate + 2 H+ + NADH => NAD+ + L-Proline  (cytosol)
   Genes: WP_079736450.1

14. Succinate-semialdehyde dehydrogenase (NAD), EC 1.2.1.24
   H2O + NAD+ + Succinic semialdehyde => 2 H+ + NADH + Succinate  (cytosol)
   Genes: WP_079734079.1 or WP_079734365.1

15. Succinate-semialdehyde dehydrogenase (NADP), EC 1.2.1.79
   H2O + NADP+ + Succinic semialdehyde => 2 H+ + NADPH + Succinate  (cytosol)
   Genes: WP_079734079.1 or WP_079734365.1

16. Acetylornithine deacetylase, EC 3.5.1.16
   N2-Acetyl-L-ornithine + H2O => Acetate + Ornithine  (cytosol)
   Genes: WP_079736454.1

17. Ornithine carbamoyltransferase, EC 2.1.3.3
   Carbamoyl phosphate + Ornithine <=> L-Citrulline + H+ + Phosphate  (cytosol)
   Genes: WP_079736452.1

18. Argininosuccinate synthase, EC 6.3.4.5
   L-Aspartate + ATP + L-Citrulline => AMP + N(omega)-(L-Arginino)succinate + H+ + Diphosphate  (cytosol)
   Genes: WP_079736448.1

19. Argininosuccinate lyase, EC 4.3.2.1
   N(omega)-(L-Arginino)succinate <=> L-Arginine + Fumarate  (cytosol)
   Genes: WP_079736455.1

20. Arginine decarboxylase, EC 4.1.1.19
   L-Arginine + H+ => Agmatine + CO2  (cytosol)
   Genes: WP_079734368.1 or WP_079735779.1

21. Agmatinase, EC 3.5.3.11
   Agmatine + H2O => Putrescine + Urea  (cytosol)
   Genes: WP_079735780.1

22. Putrescine Transaminase, EC 2.6.1.82
   2-Oxoglutarate + Putrescine => 4-Aminobutanal + L-Glutamate  (cytosol)
   Genes: WP_079734371.1 or WP_079734558.1

23. Ornithine transaminase, EC 2.6.1.13
   2-Oxoglutarate + Ornithine => L-Glutamate + L-Glutamate 5-semialdehyde  (cytosol)
   Genes: WP_079734558.1 or WP_079736527.1

24. Aminopeptidase (pro-gly)
   H2O + L-Prolinylglycine => Glycine + L-Proline  (cytosol)
   Genes: WP_079734547.1 or WP_079736314.1

25. Carbamoyl-phosphate synthase (glutamine-hydrolysing), EC 6.3.5.5
   2 ATP + L-Glutamine + H2O + Bicarbonate => 2 ADP + Carbamoyl phosphate + L-Glutamate + 2 H+ + Phosphate  (cytosol)
   Genes: WP_079733685.1 or WP_079734200.1 or (WP_079733685.1 and WP_079734200.1)

Genes: WP_079734371.1, WP_079736453.1, WP_079736454.1, WP_079734558.1, WP_079736451.1, WP_079735780.1, WP_079736449.1, WP_079734547.1, WP_079736314.1, WP_079734368.1, WP_079735779.1, WP_079736455.1, WP_079736448.1, WP_079733685.1, WP_079734200.1, WP_079733515.1, WP_079733516.1, WP_079736452.1, WP_079736527.1, WP_079734838.1, WP_079735098.1, WP_079733517.1, WP_079736450.1, WP_079734079.1, WP_079734365.1